# Aminobenzoate degradation - Sinorhizobium alkalisoli
KEGG pathway eak00627
Organism: Sinorhizobium alkalisoli (Prokaryotes > Bacteria > Alphaproteobacteria > Sinorhizobium)
Derived from the reference map by orthology, which does not show that the pathway is active here.
Class: Metabolism > Xenobiotics biodegradation and metabolism

## Reactions
* Benzoyl phosphate => Benzoate. Benzoyl phosphate + H2O <=> Benzoate + Orthophosphate (R01421, EC 3.6.1.7). Catalysed by acylphosphatase: EKH55_3759.
* 4-Hydroxybenzaldehyde => 4-Hydroxybenzoate. 4-Hydroxybenzaldehyde + NAD+ + H2O <=> 4-Hydroxybenzoate + NADH + H+ (R01293, EC 1.2.1.28). Catalysed by benzaldehyde dehydrogenase (NAD): EKH55_1398.
* Benzaldehyde => Benzoate. Benzaldehyde + NAD+ + H2O <=> Benzoate + NADH + H+ (R01419, EC 1.2.1.28). Catalysed by benzaldehyde dehydrogenase (NAD): EKH55_1398.
* Phenol => 4-Hydroxybenzoate. 4-Hydroxybenzoate <=> Phenol + CO2 (R01238, EC 4.1.1.61). Catalysed by flavin prenyltransferase: EKH55_5544.
* Crotonoyl-CoA => (S)-3-Hydroxybutanoyl-CoA. (S)-3-Hydroxybutanoyl-CoA <=> Crotonoyl-CoA + H2O (R03026, EC 4.2.1.17). Catalysed by enoyl-CoA hydratase: EKH55_3613.
* Benzonitrile => Benzamide. Benzonitrile + H2O <=> Benzamide (R05596, EC 4.2.1.84). Catalysed by nitrile hydratase subunit alpha: EKH55_2107, EKH55_5846; nitrile hydratase subunit beta: EKH55_2106, EKH55_5845.
* Benzamide => Benzoate. Benzamide + H2O <=> Benzoate + Ammonia (R05590, EC 3.5.1.4). Catalysed by amidase: EKH55_4681.
